A KEGG organism pathway
Organism: Listeria ivanovii subsp. ivanovii PAM 55 (Prokaryotes > Bacteria > Bacilli > Listeria)
Derived from the reference map by orthology, which does not show that the pathway is active here.

[Reaction sequence 1]
1. L-Valine <=> 3-Methyl-2-oxobutanoic acid. L-Valine + 2-Oxoglutarate <=> 3-Methyl-2-oxobutanoic acid + L-Glutamate (R01214, EC 2.6.1.42). Catalysed by branched-chain amino acid aminotransferase: LIV_0925.
2. 3-Methyl-2-oxobutanoic acid => 2-Dehydropantoate. 5,10-Methylenetetrahydrofolate + 3-Methyl-2-oxobutanoic acid + H2O <=> Tetrahydrofolate + 2-Dehydropantoate (R01226, EC 2.1.2.11). Catalysed by 3-methyl-2-oxobutanoate hydroxymethyltransferase: panB (LIV_1882).
3. 2-Dehydropantoate <=> (R)-Pantoate. (R)-Pantoate + NADP+ <=> 2-Dehydropantoate + NADPH + H+ (R02472, EC 1.1.1.169). Catalysed by 2-dehydropantoate 2-reductase: LIV_2025.
4. New starting compound: L-Aspartate => beta-Alanine. L-Aspartate <=> beta-Alanine + CO2 (R00489, EC 4.1.1.11). Catalysed by aspartate 1-decarboxylase: panD (LIV_1880).
5. (R)-Pantoate + beta-Alanine => Pantothenate. ATP + (R)-Pantoate + beta-Alanine <=> AMP + Diphosphate + Pantothenate (R02473, EC 6.3.2.1). Catalysed by pantoate--beta-alanine ligase: panC (LIV_1881).

[Reaction sequence 2]
1. Pantothenate => D-4'-Phosphopantothenate. ATP + Pantothenate <=> ADP + D-4'-Phosphopantothenate (R03018, EC 2.7.1.33). Catalysed by type I pantothenate kinase: LIV_0864; type III pantothenate kinase: LIV_0191.
2. D-4'-Phosphopantothenate => (R)-4'-Phosphopantothenoyl-L-cysteine. CTP + D-4'-Phosphopantothenate + L-Cysteine <=> CMP + Diphosphate + (R)-4'-Phosphopantothenoyl-L-cysteine (R04231, EC 6.3.2.5). Catalysed by phosphopantothenoylcysteine decarboxylase / phosphopantothenate---cysteine ligase: LIV_1801.
3. (R)-4'-Phosphopantothenoyl-L-cysteine => Pantetheine 4'-phosphate. (R)-4'-Phosphopantothenoyl-L-cysteine <=> Pantetheine 4'-phosphate + CO2 (R03269, EC 4.1.1.36). Catalysed by phosphopantothenoylcysteine decarboxylase / phosphopantothenate---cysteine ligase: LIV_1801.
4. Pantetheine 4'-phosphate <=> Dephospho-CoA. ATP + Pantetheine 4'-phosphate <=> Diphosphate + Dephospho-CoA (R03035, EC 2.7.7.3). Catalysed by pantetheine-phosphate adenylyltransferase: LIV_2031.
5. Dephospho-CoA => CoA. ATP + Dephospho-CoA <=> ADP + CoA (R00130, EC 2.7.1.24). Catalysed by dephospho-CoA kinase: LIV_1519.

[Further reactions]
* CoA + Apo-[acyl-carrier protein] => Acyl-carrier protein + Adenosine 3',5'-bisphosphate. CoA + Apo-[acyl-carrier protein] <=> Adenosine 3',5'-bisphosphate + Acyl-carrier protein (R01625, EC 2.7.8.7). Catalysed by holo-[acyl-carrier protein] synthase: LIV_0827.
* Pyruvate => (S)-2-Acetolactate. (S)-2-Acetolactate + CO2 <=> 2 Pyruvate (R00226, EC 2.2.1.6). Catalysed by acetolactate synthase I/II/III large subunit: ilvB (LIV_1965), alsS (LIV_1987); acetolactate synthase I/III small subunit: ilvN (LIV_1966).
* (S)-2-Acetolactate => (R)-2,3-Dihydroxy-3-methylbutanoate. (R)-2,3-Dihydroxy-3-methylbutanoate + NADP+ <=> (S)-2-Acetolactate + NADPH + H+ (R04439, EC 1.1.1.86). Catalysed by ketol-acid reductoisomerase: ilvC (LIV_1967).
* (R)-2,3-Dihydroxy-3-methylbutanoate => 3-Methyl-2-oxobutanoic acid. (R)-2,3-Dihydroxy-3-methylbutanoate <=> 3-Methyl-2-oxobutanoic acid + H2O (R04441, EC 4.2.1.9). Catalysed by dihydroxy-acid dehydratase: ilvD (LIV_1964).
* 3-Ureidopropionate => beta-Alanine. 3-Ureidopropionate + H2O <=> beta-Alanine + CO2 + Ammonia (R00905, EC 3.5.1.6). Catalysed by beta-ureidopropionase / N-carbamoyl-L-amino-acid hydrolase: LIV_0463.
* Pantetheine => Pantetheine 4'-phosphate. ATP + Pantetheine <=> ADP + Pantetheine 4'-phosphate (R02971, EC 2.7.1.33). Catalysed by type I pantothenate kinase: LIV_0864; type III pantothenate kinase: LIV_0191.
* N-((R)-Pantothenoyl)-L-cysteine => (R)-4'-Phosphopantothenoyl-L-cysteine. ATP + N-((R)-Pantothenoyl)-L-cysteine <=> ADP + (R)-4'-Phosphopantothenoyl-L-cysteine (R04391, EC 2.7.1.33). Catalysed by type I pantothenate kinase: LIV_0864; type III pantothenate kinase: LIV_0191.

The pathway described above: Pantothenate and CoA biosynthesis - Listeria ivanovii subsp. ivanovii PAM 55
KEGG pathway liv00770
Class: Metabolism > Metabolism of cofactors and vitamins

[Modules complete in this genome]
* Valine/isoleucine biosynthesis, pyruvate => valine / 2-oxobutanoate => isoleucine (M00019)
* Pantothenate biosynthesis, valine/L-aspartate => pantothenate (M00119)
* Coenzyme A biosynthesis, pantothenate => CoA (M00120)
